Hexose metabolism in Methylobacterium planeticum

Class: Carbohydrate metabolism. Proteins placed by automatic annotation (unreviewed entries).

Member: aldose 1-epimerase (EC 5.1.3.3). Genes: F6X51_26990 (A0A6N6MEW2)
  alpha-D-glucose = beta-D-glucose [RHEA:10264]
